Lipid metabolism > fatty acid metabolism > citrate shuttle > ATP-dependent citrate lyase heterodimer > beta chain
Glycine max, MapMan bin assignment (MapMan store resource 533)

Identifier: 5.1.1.2.2
Parent bin: Lipid metabolism > fatty acid metabolism > citrate shuttle > ATP-dependent citrate lyase heterodimer

Genes assigned to this bin (5):
LOC100796266 LOC100801407 LOC100795745 LOC100800904 LOC100780205
